Peptidoglycan biosynthesis in Algoriphagus machipongonensis

Class: Cell wall biogenesis. Proteins placed by automatic annotation (unreviewed entries).

Member: D-alanine--D-alanine ligase (EC 6.3.2.4). Genes: ddl (ALPR1_03355, A3HVS4)
  2 D-alanine + ATP = D-alanyl-D-alanine + ADP + phosphate + H(+) [RHEA:11224]
Member: UDP-N-acetylmuramate dehydrogenase (EC 1.3.1.98). Genes: murB (ALPR1_11235, A3HSG8)
  UDP-N-acetyl-alpha-D-muramate + NADP(+) = UDP-N-acetyl-3-O-(1-carboxyvinyl)-alpha-D-glucosamine + NADPH + H(+) [RHEA:12248]
Member: UDP-N-acetylmuramoyl-L-alanine--D-glutamate ligase (EC 6.3.2.9). Genes: murD (ALPR1_20043, A3HXP0)
  UDP-N-acetyl-alpha-D-muramoyl-L-alanine + D-glutamate + ATP = UDP-N-acetyl-alpha-D-muramoyl-L-alanyl-D-glutamate + ADP + phosphate + H(+) [RHEA:16429]
Member: UDP-N-acetylglucosamine 1-carboxyvinyltransferase (EC 2.5.1.7). Genes: murA (ALPR1_19828, A3HXJ7)
  phosphoenolpyruvate + UDP-N-acetyl-alpha-D-glucosamine = UDP-N-acetyl-3-O-(1-carboxyvinyl)-alpha-D-glucosamine + phosphate [RHEA:18681]
Member: UDP-N-acetylmuramate--L-alanine ligase (EC 6.3.2.8). Genes: murC (ALPR1_20028, A3HXN7)
  UDP-N-acetyl-alpha-D-muramate + L-alanine + ATP = UDP-N-acetyl-alpha-D-muramoyl-L-alanine + ADP + phosphate + H(+) [RHEA:23372]
Member: UDP-N-acetylmuramoyl-L-alanyl-D-glutamate--2,6-diaminopimelate ligase (EC 6.3.2.13). Genes: murE (ALPR1_20053, A3HXP2)
  UDP-N-acetyl-alpha-D-muramoyl-L-alanyl-D-glutamate + meso-2,6-diaminopimelate + ATP = UDP-N-acetyl-alpha-D-muramoyl-L-alanyl-gamma-D-glutamyl-meso-2,6-diaminopimelate + ADP + phosphate + H(+) [RHEA:23676]
Member: peptidoglycan glycosyltransferase (EC 2.4.99.28). Genes: mtgA (ALPR1_01760, A3HUV5)
  [GlcNAc-(1->4)-Mur2Ac(oyl-L-Ala-gamma-D-Glu-L-Lys-D-Ala-D-Ala)](n)-di-trans,octa-cis-undecaprenyl diphosphate + beta-D-GlcNAc-(1->4)-Mur2Ac(oyl-L-Ala-gamma-D-Glu-L-Lys-D-Ala-D-Ala)-di-trans,octa-cis-undecaprenyl diphosphate = [GlcNAc-(1->4)-Mur2Ac(oyl-L-Ala-gamma-D-Glu-L-Lys-D-Ala-D-Ala)](n+1)-di-trans,octa-cis-undecaprenyl diphosphate + di-trans,octa-cis-undecaprenyl diphosphate + H(+) [RHEA:23708]
Member: UDP-N-acetylmuramoyl-tripeptide--D-alanyl-D-alanine ligase (EC 6.3.2.10). Genes: murF (ALPR1_04338, A3I236)
  D-alanyl-D-alanine + UDP-N-acetyl-alpha-D-muramoyl-L-alanyl-gamma-D-glutamyl-meso-2,6-diaminopimelate + ATP = UDP-N-acetyl-alpha-D-muramoyl-L-alanyl-gamma-D-glutamyl-meso-2,6-diaminopimeloyl-D-alanyl-D-alanine + ADP + phosphate + H(+) [RHEA:28374]
Member: phospho-N-acetylmuramoyl-pentapeptide-transferase (EC 2.7.8.13). Genes: mraY (ALPR1_20048, A3HXP1)
  UDP-N-acetyl-alpha-D-muramoyl-L-alanyl-gamma-D-glutamyl-meso-2,6-diaminopimeloyl-D-alanyl-D-alanine + di-trans,octa-cis-undecaprenyl phosphate = di-trans,octa-cis-undecaprenyl diphospho-N-acetyl-alpha-D-muramoyl-L-alanyl-D-glutamyl-meso-2,6-diaminopimeloyl-D-alanyl-D-alanine + UMP [RHEA:28386]
Member: undecaprenyldiphospho-muramoylpentapeptide beta-N-acetylglucosaminyltransferase (EC 2.4.1.227). Genes: murG (ALPR1_20033, A3HXN8)
  di-trans,octa-cis-undecaprenyl diphospho-N-acetyl-alpha-D-muramoyl-L-alanyl-D-glutamyl-meso-2,6-diaminopimeloyl-D-alanyl-D-alanine + UDP-N-acetyl-alpha-D-glucosamine = di-trans,octa-cis-undecaprenyl diphospho-[N-acetyl-alpha-D-glucosaminyl-(1->4)]-N-acetyl-alpha-D-muramoyl-L-alanyl-D-glutamyl-meso-2,6-diaminopimeloyl-D-alanyl-D-alanine + UDP + H(+) [RHEA:31227]
Other members. Genes: ALPR1_16199 (A3I141), ALPR1_16204 (A3I142)
